Protoheme biosynthesis in Brumimicrobium oceani

Class: Porphyrin-containing compound metabolism. Proteins placed by automatic annotation (unreviewed entries).

Sub-pathway: protoheme from protoporphyrin-IX
Step 1 of 1: protoporphyrin ferrochelatase (EC 4.98.1.1); coproporphyrin ferrochelatase (EC 4.99.1.9). Genes: hemH (DIT68_12765, A0A2U2XAL2)
  heme b + 2 H(+) = protoporphyrin IX + Fe(2+) [RHEA:22584]
  Fe-coproporphyrin III + 2 H(+) = coproporphyrin III + Fe(2+) [RHEA:49572]
